# Phvul.001G100200 targets

Organism: Phaseolus vulgaris
Source: PlantRegMap
Method: promoter scan with the factor's binding motif, no further support

Genes with the motif in their promoter (492):
Phvul.001G002000, Phvul.001G008000, Phvul.001G014400, Phvul.001G015100, Phvul.001G015200, Phvul.001G017500, Phvul.001G025100, Phvul.001G027700, Phvul.001G033600, Phvul.001G034100, Phvul.001G034600, Phvul.001G041600, Phvul.001G042200, Phvul.001G047900, Phvul.001G049100, Phvul.001G059300, Phvul.001G064000, Phvul.001G071900, Phvul.001G079000, Phvul.001G082700, Phvul.001G086100, Phvul.001G086300, Phvul.001G088900, Phvul.001G091100, Phvul.001G101200,
Phvul.001G104500, Phvul.001G116900, Phvul.001G140500, Phvul.001G147400, Phvul.001G148900, Phvul.001G152400, Phvul.001G162700, Phvul.001G166000, Phvul.001G167600, Phvul.001G176200, Phvul.001G176300, Phvul.001G179000, Phvul.001G180500, Phvul.001G190400, Phvul.001G190600, Phvul.001G192300, Phvul.001G194700, Phvul.001G195000, Phvul.001G197900, Phvul.001G198100, Phvul.001G204900, Phvul.001G206100, Phvul.001G214400, Phvul.001G218200, Phvul.001G222300,
Phvul.001G226200, Phvul.001G236500, Phvul.001G237200, Phvul.001G242700, Phvul.001G261500, Phvul.001G263400, Phvul.001G269200, Phvul.002G013500, Phvul.002G015200, Phvul.002G019900, Phvul.002G021000, Phvul.002G021800, Phvul.002G022400, Phvul.002G024200, Phvul.002G026600, Phvul.002G027100, Phvul.002G032400, Phvul.002G035000, Phvul.002G063700, Phvul.002G074200, Phvul.002G090800, Phvul.002G093300, Phvul.002G098700, Phvul.002G102900, Phvul.002G103400,
Phvul.002G105600, Phvul.002G132700, Phvul.002G133400, Phvul.002G142300, Phvul.002G150200, Phvul.002G162500, Phvul.002G163800, Phvul.002G164700, Phvul.002G194700, Phvul.002G199000, Phvul.002G215400, Phvul.002G220900, Phvul.002G223000, Phvul.002G223400, Phvul.002G233100, Phvul.002G253400, Phvul.002G260400, Phvul.002G263800, Phvul.002G264200, Phvul.002G269700, Phvul.002G269900, Phvul.002G270000, Phvul.002G277600, Phvul.002G287000, Phvul.002G288000,
Phvul.002G289200, Phvul.002G293600, Phvul.002G301300, Phvul.002G301600, Phvul.002G306700, Phvul.002G309800, Phvul.002G315100, Phvul.002G315500, Phvul.002G327900, Phvul.002G328300, Phvul.003G001400, Phvul.003G016900, Phvul.003G018200, Phvul.003G018600, Phvul.003G018700, Phvul.003G020300, Phvul.003G021700, Phvul.003G031900, Phvul.003G044900, Phvul.003G078600, Phvul.003G080800, Phvul.003G085600, Phvul.003G092100, Phvul.003G093500, Phvul.003G095300,
Phvul.003G099600, Phvul.003G100200, Phvul.003G100400, Phvul.003G103700, Phvul.003G109100, Phvul.003G111400, Phvul.003G112000, Phvul.003G112400, Phvul.003G115900, Phvul.003G117600, Phvul.003G119800, Phvul.003G121200, Phvul.003G129200, Phvul.003G135200, Phvul.003G145300, Phvul.003G148900, Phvul.003G159900, Phvul.003G161400, Phvul.003G164200, Phvul.003G169500, Phvul.003G179600, Phvul.003G180300, Phvul.003G187000, Phvul.003G187200, Phvul.003G187800,
Phvul.003G188400, Phvul.003G191400, Phvul.003G195200, Phvul.003G197300, Phvul.003G197600, Phvul.003G199500, Phvul.003G205000, Phvul.003G214900, Phvul.003G217400, Phvul.003G224000, Phvul.003G224300, Phvul.003G238600, Phvul.003G239600, Phvul.003G249900, Phvul.003G251600, Phvul.003G251900, Phvul.003G253300, Phvul.003G254100, Phvul.003G261900, Phvul.003G267600, Phvul.003G268400, Phvul.003G276900, Phvul.003G296000, Phvul.004G002000, Phvul.004G007000,
Phvul.004G011900, Phvul.004G013600, Phvul.004G029900, Phvul.004G030200, Phvul.004G055400, Phvul.004G064700, Phvul.004G071000, Phvul.004G071400, Phvul.004G073600, Phvul.004G074400, Phvul.004G075600, Phvul.004G078700, Phvul.004G094900, Phvul.004G096100, Phvul.004G106100, Phvul.004G114200, Phvul.004G120500, Phvul.004G128900, Phvul.004G133200, Phvul.004G142200, Phvul.004G151000, Phvul.004G151700, Phvul.004G152200, Phvul.004G156900, Phvul.004G158200,
Phvul.004G163800, Phvul.004G171100, Phvul.004G174700, Phvul.004G174900, Phvul.005G002200, Phvul.005G002800, Phvul.005G017700, Phvul.005G029500, Phvul.005G030600, Phvul.005G036900, Phvul.005G045600, Phvul.005G057200, Phvul.005G069600, Phvul.005G072100, Phvul.005G076100, Phvul.005G079600, Phvul.005G091300, Phvul.005G094100, Phvul.005G115600, Phvul.005G142300, Phvul.005G143300, Phvul.005G143700, Phvul.005G145900, Phvul.005G148900, Phvul.005G152700,
Phvul.005G155000, Phvul.005G156200, Phvul.005G156900, Phvul.005G158700, Phvul.005G165100, Phvul.005G172800, Phvul.005G182000, Phvul.005G185200, Phvul.006G002800, Phvul.006G010900, Phvul.006G016100, Phvul.006G034100, Phvul.006G057600, Phvul.006G058400, Phvul.006G062900, Phvul.006G066000, Phvul.006G068600, Phvul.006G069300, Phvul.006G073700, Phvul.006G074600, Phvul.006G087300, Phvul.006G101300, Phvul.006G102200, Phvul.006G105800, Phvul.006G108000,
Phvul.006G109000, Phvul.006G120100, Phvul.006G120200, Phvul.006G122400, Phvul.006G130600, Phvul.006G133700, Phvul.006G138400, Phvul.006G147700, Phvul.006G149000, Phvul.006G150000, Phvul.006G154700, Phvul.006G156200, Phvul.006G162100, Phvul.006G165100, Phvul.006G169300, Phvul.006G170300, Phvul.006G181300, Phvul.006G184200, Phvul.006G188100, Phvul.006G193000, Phvul.006G204100, Phvul.006G208500, Phvul.006G210000, Phvul.006G217500, Phvul.006G218900,
Phvul.006G220800, Phvul.007G002600, Phvul.007G009200, Phvul.007G015800, Phvul.007G017300, Phvul.007G026400, Phvul.007G027900, Phvul.007G031900, Phvul.007G034800, Phvul.007G048300, Phvul.007G064800, Phvul.007G073400, Phvul.007G074500, Phvul.007G080000, Phvul.007G086700, Phvul.007G087600, Phvul.007G088400, Phvul.007G092100, Phvul.007G092700, Phvul.007G093900, Phvul.007G106300, Phvul.007G106900, Phvul.007G113300, Phvul.007G115300, Phvul.007G119100,
Phvul.007G119800, Phvul.007G121800, Phvul.007G132600, Phvul.007G136000, Phvul.007G139700, Phvul.007G141000, Phvul.007G141800, Phvul.007G149800, Phvul.007G152700, Phvul.007G161100, Phvul.007G161500, Phvul.007G167200, Phvul.007G168100, Phvul.007G172000, Phvul.007G172100, Phvul.007G184300, Phvul.007G210800, Phvul.007G217800, Phvul.007G221200, Phvul.007G236500, Phvul.007G242500, Phvul.007G259400, Phvul.007G262600, Phvul.007G265800, Phvul.008G001100,
Phvul.008G004400, Phvul.008G018800, Phvul.008G042300, Phvul.008G044600, Phvul.008G044700, Phvul.008G049700, Phvul.008G055500, Phvul.008G057000, Phvul.008G069400, Phvul.008G097800, Phvul.008G101800, Phvul.008G117600, Phvul.008G118300, Phvul.008G123400, Phvul.008G126900, Phvul.008G131600, Phvul.008G163800, Phvul.008G167400, Phvul.008G177000, Phvul.008G178600, Phvul.008G181200, Phvul.008G183800, Phvul.008G184400, Phvul.008G189900, Phvul.008G200700,
Phvul.008G201200, Phvul.008G207900, Phvul.008G222300, Phvul.008G231000, Phvul.008G231200, Phvul.008G232800, Phvul.008G245500, Phvul.008G247400, Phvul.008G254000, Phvul.008G263900, Phvul.008G265900, Phvul.008G267000, Phvul.008G267500, Phvul.008G271500, Phvul.008G271700, Phvul.008G273200, Phvul.008G279500, Phvul.008G283000, Phvul.008G283900, Phvul.009G015400, Phvul.009G017200, Phvul.009G017500, Phvul.009G033500, Phvul.009G040500, Phvul.009G044100,
Phvul.009G056700, Phvul.009G058200, Phvul.009G071500, Phvul.009G071900, Phvul.009G087100, Phvul.009G087400, Phvul.009G090500, Phvul.009G092300, Phvul.009G092500, Phvul.009G110200, Phvul.009G114900, Phvul.009G116000, Phvul.009G116100, Phvul.009G118000, Phvul.009G121500, Phvul.009G131900, Phvul.009G135500, Phvul.009G137300, Phvul.009G140800, Phvul.009G143600, Phvul.009G144500, Phvul.009G151700, Phvul.009G161800, Phvul.009G165300, Phvul.009G167400,
Phvul.009G168100, Phvul.009G170100, Phvul.009G170700, Phvul.009G171600, Phvul.009G182300, Phvul.009G183900, Phvul.009G209500, Phvul.009G213900, Phvul.009G214000, Phvul.009G214100, Phvul.009G214300, Phvul.009G217300, Phvul.009G217400, Phvul.009G220200, Phvul.009G228300, Phvul.009G228700, Phvul.009G236800, Phvul.009G238000, Phvul.009G239300, Phvul.009G246700, Phvul.009G253600, Phvul.009G259100, Phvul.010G002800, Phvul.010G007000, Phvul.010G021400,
Phvul.010G024600, Phvul.010G027100, Phvul.010G049000, Phvul.010G059700, Phvul.010G112400, Phvul.010G114500, Phvul.010G121200, Phvul.010G123300, Phvul.010G124700, Phvul.010G134600, Phvul.010G141400, Phvul.010G142600, Phvul.010G142900, Phvul.010G144900, Phvul.010G148700, Phvul.010G151200, Phvul.010G153500, Phvul.010G158200, Phvul.010G159400, Phvul.010G160700, Phvul.010G160800, Phvul.010G161700, Phvul.010G162700, Phvul.010G164900, Phvul.010G165000,
Phvul.011G002600, Phvul.011G015400, Phvul.011G015500, Phvul.011G016000, Phvul.011G016600, Phvul.011G018700, Phvul.011G018800, Phvul.011G029000, Phvul.011G032300, Phvul.011G037300, Phvul.011G050600, Phvul.011G051300, Phvul.011G067000, Phvul.011G068100, Phvul.011G073600, Phvul.011G082200, Phvul.011G087200, Phvul.011G087300, Phvul.011G109200, Phvul.011G119500, Phvul.011G123500, Phvul.011G135800, Phvul.011G140800, Phvul.011G143400, Phvul.011G147100,
Phvul.011G151300, Phvul.011G151600, Phvul.011G153000, Phvul.011G161500, Phvul.011G165100, Phvul.011G165700, Phvul.011G182400, Phvul.011G189900, Phvul.011G191700, Phvul.011G192900, Phvul.011G193000, Phvul.011G193600, Phvul.011G195000, Phvul.011G196300, Phvul.011G205300, Phvul.011G216100, Phvul.L007400
